MapMan bin: Carbohydrate metabolism > nucleotide sugar biosynthesis > GDP-L-fucose biosynthesis > de novo biosynthesis
Species: Solanum lycopersicum
Database: MapMan bin assignment (PLAZA 5.0)
Identifier: 3.13.2.1
Parent bin: Carbohydrate metabolism > nucleotide sugar biosynthesis > GDP-L-fucose biosynthesis
Child terms with annotated genes: Carbohydrate metabolism > nucleotide sugar biosynthesis > GDP-L-fucose biosynthesis > de novo biosynthesis > GDP-D-mannose 4,6-dehydratase (MUR1) (2); Carbohydrate metabolism > nucleotide sugar biosynthesis > GDP-L-fucose biosynthesis > de novo biosynthesis > GDP-L-fucose synthase (1)

Carbohydrate metabolism > nucleotide sugar biosynthesis > GDP-L-fucose biosynthesis > de novo biosynthesis > GDP-D-mannose 4,6-dehydratase (MUR1) (2):
- LOC101255354 (GDP-mannose 4,6 dehydratase 1)
- LOC101266709 (GDP-mannose 4,6 dehydratase 1)

Carbohydrate metabolism > nucleotide sugar biosynthesis > GDP-L-fucose biosynthesis > de novo biosynthesis > GDP-L-fucose synthase (1):
- LOC101253202 (putative GDP-L-fucose synthase 2)
